Pathway: Non-homologous end-joining - Actinoalloteichus hymeniacidonis
KEGG pathway ahm03450
Organism: Actinoalloteichus hymeniacidonis (Prokaryotes > Bacteria > Actinomycetota > Actinoalloteichus)
Derived from the reference map by orthology, which does not show that the pathway is active here.
Class: Genetic Information Processing > Replication and repair

Nonhomologous end joining (NHEJ) eliminates DNA double-strand breaks (DSBs) by direct ligation. NHEJ involves binding of the KU heterodimer to double-stranded DNA ends, recruitment of DNA-PKcs (MRX complex in yeast), processing of ends, and recruitment of the DNA ligase IV (LIG4)-XRCC4 complex, which brings about ligation. A recent study shows that bacteria accomplish NHEJ using just two proteins (Ku and DNA ligase), whereas eukaryotes require many factors. NHEJ repairs DSBs at all stages of the cell cycle, bringing about the ligation of two DNA DSBs without the need for sequence homology, and so is error-prone.

Genes
* TL08_22875: Ku protein [K10979]
* TL08_12295: DNA ligase D, polymerase domain [K01971; EC 6.5.1.1]
* TL08_19410: DNA polymerase LigD-like ligase domain-containing protein [K01971; EC 6.5.1.1]
